A KEGG organism pathway
Organism: Corynebacterium ureicelerivorans (Prokaryotes > Bacteria > Actinomycetota > Corynebacterium)
Projected from a reference pathway through KEGG orthologs, so not all of it need apply to this organism.

## Reactions
UDP-N-acetyl-alpha-D-glucosamine => UDP-N-acetyl-3-(1-carboxyvinyl)-D-glucosamine. Phosphoenolpyruvate + UDP-N-acetyl-alpha-D-glucosamine <=> UDP-N-acetyl-3-(1-carboxyvinyl)-D-glucosamine + Orthophosphate (R00660, EC 2.5.1.7). Catalysed by UDP-N-acetylglucosamine 1-carboxyvinyltransferase: CUREI_09330.
UDP-N-acetyl-3-(1-carboxyvinyl)-D-glucosamine => UDP-N-acetylmuramate. UDP-N-acetylmuramate + NAD+ <=> UDP-N-acetyl-3-(1-carboxyvinyl)-D-glucosamine + NADH + H+ (R03191, EC 1.3.1.98). Catalysed by UDP-N-acetylmuramate dehydrogenase: murB (CUREI_00985).
UDP-N-acetylmuramate => UDP-N-acetylmuramoyl-L-alanine. ATP + UDP-N-acetylmuramate + L-Alanine <=> ADP + Orthophosphate + UDP-N-acetylmuramoyl-L-alanine (R03193, EC 6.3.2.8). Catalysed by UDP-N-acetylmuramate--alanine ligase: CUREI_07900.
UDP-N-acetylmuramoyl-L-alanine => UDP-N-acetylmuramoyl-L-alanyl-D-glutamate. ATP + UDP-N-acetylmuramoyl-L-alanine + D-Glutamate <=> ADP + Orthophosphate + UDP-N-acetylmuramoyl-L-alanyl-D-glutamate (R02783, EC 6.3.2.9). Catalysed by UDP-N-acetylmuramoylalanine--D-glutamate ligase: murD (CUREI_07915).
UDP-N-acetylmuramoyl-L-alanyl-gamma-D-glutamyl-L-lysine + D-Alanyl-D-alanine => UDPMurNAc(oyl-L-Ala-D-gamma-Glu-L-Lys-D-Ala-D-Ala). ATP + UDP-N-acetylmuramoyl-L-alanyl-gamma-D-glutamyl-L-lysine + D-Alanyl-D-alanine <=> ADP + Orthophosphate + UDPMurNAc(oyl-L-Ala-D-gamma-Glu-L-Lys-D-Ala-D-Ala) (R04573, EC 6.3.2.10). Catalysed by UDP-N-acetylmuramoyl-tripeptide--D-alanyl-D-alanine ligase: CUREI_07925.
UDPMurNAc(oyl-L-Ala-D-gamma-Glu-L-Lys-D-Ala-D-Ala) + di-trans,poly-cis-Undecaprenyl phosphate => MurAc(oyl-L-Ala-D-gamma-Glu-L-Lys-D-Ala-D-Ala)-diphospho-undecaprenol. UDPMurNAc(oyl-L-Ala-D-gamma-Glu-L-Lys-D-Ala-D-Ala) + di-trans,poly-cis-Undecaprenyl phosphate <=> UMP + MurAc(oyl-L-Ala-D-gamma-Glu-L-Lys-D-Ala-D-Ala)-diphospho-undecaprenol (R05629, EC 2.7.8.13). Catalysed by phospho-N-acetylmuramoyl-pentapeptide-transferase: CUREI_07920.
MurAc(oyl-L-Ala-D-gamma-Glu-L-Lys-D-Ala-D-Ala)-diphospho-undecaprenol => Undecaprenyl-diphospho-N-acetylmuramoyl-(N-acetylglucosamine)-L-alanyl-gamma-D-glutamyl-L-lysyl-D-alanyl-D-alanine. MurAc(oyl-L-Ala-D-gamma-Glu-L-Lys-D-Ala-D-Ala)-diphospho-undecaprenol + UDP-N-acetyl-alpha-D-glucosamine <=> Undecaprenyl-diphospho-N-acetylmuramoyl-(N-acetylglucosamine)-L-alanyl-gamma-D-glutamyl-L-lysyl-D-alanyl-D-alanine + UDP (R05662, EC 2.4.1.227). Catalysed by UDP-N-acetylglucosamine--N-acetylmuramyl-(pentapeptide) pyrophosphoryl-undecaprenol N-acetylglucosamine transferase: CUREI_07905.
Undecaprenyl-diphospho-N-acetylmuramoyl-(N-acetylglucosamine)-L-alanyl-gamma-D-glutamyl-L-lysyl-D-alanyl-D-alanine => Undecaprenyl-diphospho-N-acetylmuramoyl-(N-acetylglucosamine)-L-alanyl-D-isoglutaminyl-L-lysyl-D-alanyl-D-alanine. ATP + Undecaprenyl-diphospho-N-acetylmuramoyl-(N-acetylglucosamine)-L-alanyl-gamma-D-glutamyl-L-lysyl-D-alanyl-D-alanine + Ammonia <=> ADP + Orthophosphate + Undecaprenyl-diphospho-N-acetylmuramoyl-(N-acetylglucosamine)-L-alanyl-D-isoglutaminyl-L-lysyl-D-alanyl-D-alanine (R05030, EC 6.3.5.13). Catalysed by lipid II isoglutaminyl synthase (glutamine-hydrolysing): CUREI_00595; lipid II isoglutaminyl synthase (glutamine-hydrolysing): CUREI_00600.
UDP-N-acetylmuramoyl-L-alanyl-D-glutamate => UDP-N-acetylmuramoyl-L-alanyl-gamma-D-glutamyl-meso-2,6-diaminopimelate. ATP + UDP-N-acetylmuramoyl-L-alanyl-D-glutamate + meso-2,6-Diaminoheptanedioate <=> ADP + Orthophosphate + UDP-N-acetylmuramoyl-L-alanyl-gamma-D-glutamyl-meso-2,6-diaminopimelate (R02788, EC 6.3.2.13). Catalysed by UDP-N-acetylmuramoyl-L-alanyl-D-glutamate--2,6-diaminopimelate ligase: CUREI_07930.
UDP-N-acetylmuramoyl-L-alanyl-gamma-D-glutamyl-meso-2,6-diaminopimelate + D-Alanyl-D-alanine => UDP-N-acetylmuramoyl-L-alanyl-D-glutamyl-6-carboxy-L-lysyl-D-alanyl-D-alanine. ATP + UDP-N-acetylmuramoyl-L-alanyl-gamma-D-glutamyl-meso-2,6-diaminopimelate + D-Alanyl-D-alanine <=> ADP + Orthophosphate + UDP-N-acetylmuramoyl-L-alanyl-D-glutamyl-6-carboxy-L-lysyl-D-alanyl-D-alanine (R04617, EC 6.3.2.10). Catalysed by UDP-N-acetylmuramoyl-tripeptide--D-alanyl-D-alanine ligase: CUREI_07925.
UDP-N-acetylmuramoyl-L-alanyl-D-glutamyl-6-carboxy-L-lysyl-D-alanyl-D-alanine + di-trans,poly-cis-Undecaprenyl phosphate => Undecaprenyl-diphospho-N-acetylmuramoyl-L-alanyl-D-glutamyl-meso-2,6-diaminopimeloyl-D-alanyl-D-alanine. UDP-N-acetylmuramoyl-L-alanyl-D-glutamyl-6-carboxy-L-lysyl-D-alanyl-D-alanine + di-trans,poly-cis-Undecaprenyl phosphate <=> UMP + Undecaprenyl-diphospho-N-acetylmuramoyl-L-alanyl-D-glutamyl-meso-2,6-diaminopimeloyl-D-alanyl-D-alanine (R05630, EC 2.7.8.13). Catalysed by phospho-N-acetylmuramoyl-pentapeptide-transferase: CUREI_07920.
Undecaprenyl-diphospho-N-acetylmuramoyl-L-alanyl-D-glutamyl-meso-2,6-diaminopimeloyl-D-alanyl-D-alanine => Undecaprenyl-diphospho-N-acetylmuramoyl-(N-acetylglucosamine)-L-alanyl-D-glutamyl-meso-2,6-diaminopimeloyl-D-alanyl-D-alanine. Undecaprenyl-diphospho-N-acetylmuramoyl-L-alanyl-D-glutamyl-meso-2,6-diaminopimeloyl-D-alanyl-D-alanine + UDP-N-acetyl-alpha-D-glucosamine <=> Undecaprenyl-diphospho-N-acetylmuramoyl-(N-acetylglucosamine)-L-alanyl-D-glutamyl-meso-2,6-diaminopimeloyl-D-alanyl-D-alanine + UDP (R05032, EC 2.4.1.227). Catalysed by UDP-N-acetylglucosamine--N-acetylmuramyl-(pentapeptide) pyrophosphoryl-undecaprenol N-acetylglucosamine transferase: CUREI_07905.
UDP-N-acetyl-3-(1-carboxyvinyl)-D-glucosamine => UDP-N-acetylmuramate. UDP-N-acetylmuramate + NADP+ <=> UDP-N-acetyl-3-(1-carboxyvinyl)-D-glucosamine + NADPH + H+ (R03192, EC 1.3.1.98). Catalysed by UDP-N-acetylmuramate dehydrogenase: murB.
D-Alanine <=> D-Alanyl-D-alanine. ATP + 2 D-Alanine <=> ADP + Orthophosphate + D-Alanyl-D-alanine (R01150, EC 6.3.2.4). Catalysed by D-alanine-D-alanine ligase: CUREI_05500.
trans,trans-Farnesyl diphosphate => di-trans,poly-cis-Undecaprenyl diphosphate. trans,trans-Farnesyl diphosphate + 8 Isopentenyl diphosphate <=> di-trans,poly-cis-Undecaprenyl diphosphate + 8 Diphosphate (R06447, EC 2.5.1.31). Catalysed by undecaprenyl diphosphate synthase: CUREI_08575.
di-trans,poly-cis-Undecaprenyl diphosphate => di-trans,poly-cis-Undecaprenyl phosphate. di-trans,poly-cis-Undecaprenyl diphosphate + H2O <=> di-trans,poly-cis-Undecaprenyl phosphate + Orthophosphate (R05627, EC 3.6.1.27). Catalysed by undecaprenyl-diphosphatase: CUREI_06190.

## Other genes on the map
CUREI_00180: cell division protein FtsW [K03588; EC 2.4.99.28]
CUREI_00175: penicillin-binding protein [K05364]
CUREI_09820: D-alanyl-D-alanine carboxypeptidase [K07259; EC 3.4.16.4, 3.4.21.-]

This pathway is Peptidoglycan biosynthesis - Corynebacterium ureicelerivorans.
KEGG pathway cuv00550
Class: Metabolism > Glycan biosynthesis and metabolism

Peptidoglycan is a macromolecule made of long aminosugar strands cross-linked by short peptides. It forms the cell wall in bacteria surrounding the cytoplasmic membrane. The glycan strands are typically comprised of repeating N-acetylglucosamine (GlcNAc) and N-acetylmuramic acid (MurNAc) disaccharides. Each MurNAc is linked to a peptide of three to five amino acid residues. Disaccharide subunits are first assembled on the cytoplasmic side of the bacterial membrane on a polyisoprenoid anchor (lipid I and II). Polymerization of disaccharide subunits by transglycosylases and cross-linking of glycan strands by transpeptidases occur on the other side of the membrane. Bacterial cell wall biosynthesis inhibitors form a major class of antibiotics.
